MapMan bin: Photosynthesis > photophosphorylation > photosystem II > photosynthetic acclimation > regulatory phosphorylation > protein kinase (STN7)
Species: Solanum tuberosum
Database: MapMan bin assignment (PLAZA 5.0)
Identifier: 1.1.1.5.1.1
Parent bin: Photosynthesis > photophosphorylation > photosystem II > photosynthetic acclimation > regulatory phosphorylation

Genes assigned to this bin (1):
- LOC102589980 (serine/threonine-protein kinase STN7, chloroplastic)
